EMBL GEMs Kaistia granuli DSM 23481 Ko04: Glycolysis
Organism: Kaistia granuli DSM 23481 Ko04
3 reactions and 4 genes.
The model file names no subsystems; reactions are grouped by the subsystem or pathway that their identifiers have in BiGG, VMH, KEGG or MetaCyc, so a group may be only a fragment of its pathway.

1. Dehydrogluconokinase (2DHGLCK), EC 2.7.1.13
   ATP + 2 H+ + 2-Dehydro-D-gluconate → ADP + 6-Phospho-2-dehydro-D-gluconate  (cytosol)
   Genes: WP_018185455.1

2. Phosphogluconate 2 dehydrogenase (PGLCNDH), EC 1.1.1.43
   NADPH + 6-Phospho-2-dehydro-D-gluconate ⇌ 6-Phospho-D-gluconate + 2 H+ + NADP+  (cytosol)
   Genes: WP_018181462.1

3. GADktpp, EC 1.1.99.3
   FAD [cytosol] + D-Gluconate [periplasm] ⇌ FADH2 [cytosol] + 2-Dehydro-D-gluconate [periplasm]
   Genes: WP_018183812.1 and WP_018184070.1

Genes: WP_018185455.1, WP_018183812.1, WP_018184070.1, WP_018181462.1